# Photosynthesis > calvin cycle > ribulose-1,5-bisphosphat carboxylase/oxygenase (RuBisCo) activity > RuBisCo regulation > lysine N-methyltransferase (RbcMT)

Organism: Brassica napus
Source: MapMan bin assignment (PLAZA 5.0)

Genes assigned to this bin (2):
- A09p62550
- C08p46110

Identifier: 1.2.1.3.1
Parent bin: Photosynthesis > calvin cycle > ribulose-1,5-bisphosphat carboxylase/oxygenase (RuBisCo) activity > RuBisCo regulation
